RNA processing > pre-mRNA splicing > spliceosome-associated non-snRNP factor activities > SMU splicing factor complex > component SMU2
Triticum turgidum, MapMan bin assignment (PLAZA 5.0)

Identifier: 16.2.6.10.2
Parent bin: RNA processing > pre-mRNA splicing > spliceosome-associated non-snRNP factor activities > SMU splicing factor complex

Genes assigned to this bin (2):
- TRITD4Av1G145750
- TRITD4Bv1G058020
